Organism: Pseudoduganella ginsengisoli. Proteins placed by automatic annotation (unreviewed entries).

Member: enoyl-[acyl-carrier-protein] reductase (NADH) (EC 1.3.1.9). Genes: fabI (GM668_15275, A0A6L6Q203)
  a 2,3-saturated acyl-[ACP] + NAD(+) = a (2E)-enoyl-[ACP] + NADH + H(+) [RHEA:10240]
Member: beta-ketoacyl-[acyl-carrier-protein] synthase III (EC 2.3.1.180). Genes: fabH (GM668_09880, A0A6L6PZ09)
  malonyl-[ACP] + acetyl-CoA + H(+) = 3-oxobutanoyl-[ACP] + CO2 + CoA [RHEA:12080]
Member: 3-oxoacyl-[acyl-carrier-protein] reductase (EC 1.1.1.100). Genes: fabG (GM668_09890, A0A6L6PYQ3)
  a (3R)-hydroxyacyl-[ACP] + NADP(+) = a 3-oxoacyl-[ACP] + NADPH + H(+) [RHEA:17397]
Member: beta-ketoacyl-[acyl-carrier-protein] synthase I (EC 2.3.1.41); beta-ketoacyl-[acyl-carrier-protein] synthase II (EC 2.3.1.179). Genes: fabF (GM668_09900, A0A6L6PZG4)
  a fatty acyl-[ACP] + malonyl-[ACP] + H(+) = a 3-oxoacyl-[ACP] + holo-[ACP] + CO2 [RHEA:22836]
  (9Z)-hexadecenoyl-[ACP] + malonyl-[ACP] + H(+) = 3-oxo-(11Z)-octadecenoyl-[ACP] + holo-[ACP] + CO2 [RHEA:55040]
Other members. Genes: GM668_02460 (A0A6L6PTV2), acpP (GM668_09895, A0A6L6PXW5)

Pathway: fatty acid biosynthesis (lipid metabolism) in Pseudoduganella ginsengisoli.
